Pathway: Fructose and mannose metabolism - Candidatus Methylacidiphilum fumarolicum
KEGG pathway mfh00051
Organism: Candidatus Methylacidiphilum fumarolicum (Prokaryotes > Bacteria > Verrucomicrobiota > Methylacidiphilum)
The steps and any description are KEGG's general ones. This genome's genes are matched to them by orthology.
Class: Metabolism > Carbohydrate metabolism

GDP-Man biosynthesis, Fru-6P => GDP-Man (module M01000, partly present):
1) D-Fructose 6-phosphate <=> D-Mannose 6-phosphate. D-Mannose 6-phosphate <=> D-Fructose 6-phosphate (R00772, EC 5.3.1.8). Catalysed by mannose-6-phosphate isomerase: MFUM_0621.
2) D-Mannose 6-phosphate <=> D-Mannose 1-phosphate. Reaction R01818. No gene is listed for this step.
3) D-Mannose 1-phosphate => GDP-mannose. GTP + D-Mannose 1-phosphate <=> Diphosphate + GDP-mannose (R00885, EC 2.7.7.13). Catalysed by mannose-1-phosphate guanylyltransferase: MFUM_0631.

Further reactions:
* D-Fructose 6-phosphate => D-Fructose 1,6-bisphosphate. ATP + D-Fructose 6-phosphate <=> ADP + D-Fructose 1,6-bisphosphate (R00756, EC 2.7.1.11). Catalysed by ATP-dependent phosphofructokinase / diphosphate-dependent phosphofructokinase: pfkA (MFUM_0253).
* D-Fructose 1,6-bisphosphate => D-Fructose 6-phosphate. D-Fructose 1,6-bisphosphate + H2O <=> D-Fructose 6-phosphate + Orthophosphate (R00762, EC 3.1.3.11). Catalysed by fructose-1,6-bisphosphatase I / sedoheptulose-1,7-bisphosphatase: fbp (MFUM_1989); fructose-1,6-bisphosphatase II: glpX (MFUM_1635).
* D-Fructose 6-phosphate <=> D-Fructose 1,6-bisphosphate. Diphosphate + D-Fructose 6-phosphate <=> Orthophosphate + D-Fructose 1,6-bisphosphate (R00764, EC 2.7.1.90). Catalysed by ATP-dependent phosphofructokinase / diphosphate-dependent phosphofructokinase: pfkA.
* D-Fructose 1,6-bisphosphate <=> D-Glyceraldehyde 3-phosphate. D-Fructose 1,6-bisphosphate <=> Glycerone phosphate + D-Glyceraldehyde 3-phosphate (R01068, EC 4.1.2.13). Catalysed by fructose-bisphosphate aldolase, class II: fba (MFUM_2164); fructose-bisphosphate aldolase / 6-deoxy-5-ketofructose 1-phosphate synthase: MFUM_0234.
* D-Glyceraldehyde 3-phosphate <=> Glycerone phosphate (R01015, EC 5.3.1.1). Catalysed by triosephosphate isomerase (TIM): tpiA (MFUM_1231).
* D-Fructose 1-phosphate <=> Glycerone phosphate + D-Glyceraldehyde (R02568, EC 4.1.2.13). Catalysed by fructose-bisphosphate aldolase, class II: fba; fructose-bisphosphate aldolase / 6-deoxy-5-ketofructose 1-phosphate synthase: MFUM_0234.
* D-Fructose => D-Fructose 1-phosphate. Protein N(pi)-phospho-L-histidine + D-Fructose <=> Protein histidine + D-Fructose 1-phosphate (R03232, EC 2.7.1.202). Catalysed by fructose PTS system EIIA component: ptsN (MFUM_0308).
* D-Allose 6-phosphate <=> D-Allulose 6-phosphate (R09030, EC 5.3.1.6). Catalysed by ribose 5-phosphate isomerase B: ywlF (MFUM_2254).
